# Pantothenate and CoA biosynthesis - Aedes albopictus (Asian tiger mosquito)
KEGG pathway aalb00770
Organism: Aedes albopictus (Asian tiger mosquito) (Eukaryotes > Animals > Insects > Diptera)
Derived from the reference map by orthology, which does not show that the pathway is active here.
Class: Metabolism > Metabolism of cofactors and vitamins

## Pyrimidine degradation, uracil => beta-alanine, thymine => 3-aminoisobutanoate (module M00046, complete in this genome)
Step 1: Uracil <=> 5,6-Dihydrouracil. 5,6-Dihydrouracil + NADP+ <=> Uracil + NADPH + H+ (R00978, EC 1.3.1.2). Catalysed by dihydropyrimidine dehydrogenase (NADP+): 109402631.
Step 2: 5,6-Dihydrouracil => 3-Ureidopropionate. 5,6-Dihydrouracil + H2O <=> 3-Ureidopropionate (R02269, EC 3.5.2.2). Catalysed by dihydropyrimidinase: 109408394, CRMP (109424108).
Step 3: 3-Ureidopropionate => beta-Alanine. 3-Ureidopropionate + H2O <=> beta-Alanine + CO2 + Ammonia (R00905, EC 3.5.1.6). Catalysed by beta-ureidopropionase: 109416534.
Step 4: New starting compound: Thymine => (R)-5,6-Dihydrothymine. (R)-5,6-Dihydrothymine + NADP+ <=> Thymine + NADPH + H+ (R01415, EC 1.3.1.2). Catalysed by dihydropyrimidine dehydrogenase (NADP+): 109402631.
Step 5: (R)-5,6-Dihydrothymine => (R)-3-Ureidoisobutyrate. (R)-5,6-Dihydrothymine + H2O <=> (R)-3-Ureidoisobutyrate (R03055, EC 3.5.2.2). Catalysed by dihydropyrimidinase: 109408394, CRMP.
Step 6: (R)-3-Ureidoisobutyrate => (R)-3-Amino-2-methylpropanoate. (R)-3-Ureidoisobutyrate + H2O <=> (R)-3-Amino-2-methylpropanoate + CO2 + Ammonia (R04666, EC 3.5.1.6). Catalysed by beta-ureidopropionase: 109416534.

## Coenzyme A biosynthesis, pantothenate => CoA (module M00120, partly present)
Step 1: Pantothenate => D-4'-Phosphopantothenate. ATP + Pantothenate <=> ADP + D-4'-Phosphopantothenate (R03018, EC 2.7.1.33). Catalysed by type II pantothenate kinase: 109406242, 109413550, fbl (109425617), 115254220.
Step 2: D-4'-Phosphopantothenate => (R)-4'-Phosphopantothenoyl-L-cysteine. ATP + D-4'-Phosphopantothenate + L-Cysteine <=> AMP + Diphosphate + (R)-4'-Phosphopantothenoyl-L-cysteine (R04230, EC 6.3.2.51). Catalysed by phosphopantothenate---cysteine ligase (ATP): Ppcs (109411495), 109414891.
Step 3: (R)-4'-Phosphopantothenoyl-L-cysteine => Pantetheine 4'-phosphate. (R)-4'-Phosphopantothenoyl-L-cysteine <=> Pantetheine 4'-phosphate + CO2 (R03269, EC 4.1.1.36). Catalysed by phosphopantothenoylcysteine decarboxylase: Ppcdc (109622237).
Step 4: Pantetheine 4'-phosphate <=> Dephospho-CoA. Reaction R03035. No gene is listed for this step.
Step 5: Dephospho-CoA => CoA. Reaction R00130. No gene is listed for this step.

## Further reactions
- L-Valine <=> 3-Methyl-2-oxobutanoic acid. L-Valine + 2-Oxoglutarate <=> 3-Methyl-2-oxobutanoic acid + L-Glutamate (R01214, EC 2.6.1.42). Catalysed by branched-chain amino acid aminotransferase: Bcat (109410345).
- L-Aspartate => beta-Alanine. L-Aspartate <=> beta-Alanine + CO2 (R00489, EC 4.1.1.11). Catalysed by sulfinoalanine decarboxylase / aspartate 1-decarboxylase: 109403281, black (109407253), 109414322, 115258947.
- 3-Aminopropanal => beta-Alanine. 3-Aminopropanal + NAD+ + H2O <=> beta-Alanine + NADH + H+ (R00904, EC 1.2.1.3). Catalysed by aldehyde dehydrogenase (NAD+): 109398248, 109400992, Aldh (109404972), 109416171, 109423816, 109430634, 115255015.
- CoA + Apo-[acyl-carrier protein] => Acyl-carrier protein + Adenosine 3',5'-bisphosphate. CoA + Apo-[acyl-carrier protein] <=> Adenosine 3',5'-bisphosphate + Acyl-carrier protein (R01625, EC 2.7.8.-). Catalysed by 4'-phosphopantetheinyl transferase: 109410020, 109419668.
- Pantetheine => Pantetheine 4'-phosphate. ATP + Pantetheine <=> ADP + Pantetheine 4'-phosphate (R02971, EC 2.7.1.33). Catalysed by type II pantothenate kinase: 109406242, 109413550, fbl, 115254220.
- N-((R)-Pantothenoyl)-L-cysteine => (R)-4'-Phosphopantothenoyl-L-cysteine. ATP + N-((R)-Pantothenoyl)-L-cysteine <=> ADP + (R)-4'-Phosphopantothenoyl-L-cysteine (R04391, EC 2.7.1.33). Catalysed by type II pantothenate kinase: 109406242, 109413550, fbl, 115254220.

## Compounds on the reference map, across all species
CoA; Pyruvate; L-Aspartate; Adenosine 3',5'-bisphosphate; L-Cysteine; beta-Alanine; Uracil; 3-Methyl-2-oxobutanoic acid; L-Valine; Acyl-carrier protein; 5,6-Dihydrouracil; (R)-Pantoate; Spermine; Pantetheine; Pantothenate; Dephospho-CoA; 2-Dehydropantoate; (R)-4-Dehydropantoate; (R)-3,3-Dimethylmalate; Pantetheine 4'-phosphate; 3-Ureidopropionate; D-4'-Phosphopantothenate; Apo-[acyl-carrier protein]; N-((R)-Pantothenoyl)-L-cysteine; (R)-2,3-Dihydroxy-3-methylbutanoate; (R)-4'-Phosphopantothenoyl-L-cysteine; 3-Aminopropanal; Pantothenol; (S)-2-Acetolactate; (R)-4-Phosphopantoate

## Modules complete in this genome
- Pyrimidine degradation, uracil => beta-alanine, thymine => 3-aminoisobutanoate (M00046)

## Related pathways
- Glycolysis / Gluconeogenesis; Pyrimidine metabolism; Alanine, aspartate and glutamate metabolism; Cysteine and methionine metabolism; Arginine and proline metabolism; beta-Alanine metabolism; Propanoate metabolism
